Reductants in Cucumis sativus

Organism: Cucumis sativus. PlantSEED functional roles with their genes and reactions; genes were assigned by protein similarity to curated Arabidopsis enzymes.

Glutathione reductase (EC 1.8.1.7)
  genes: Cucsa.388700.1
  NADP + 2 GSH <=> NADPH + H+ + Oxidized glutathione
Ferredoxin-NADP(+) reductase (EC 1.18.1.2)
  genes: Cucsa.322640.1, Cucsa.048250.1
  NADP + H+ + 2 Reduced-ferredoxins <=> NADPH + 2 Oxidized-ferredoxins
Thioredoxin reductase (EC 1.8.1.9)
  genes: Cucsa.164280.1, Cucsa.044350.1, Cucsa.323260.1
  NADP + Red-Thioredoxin <=> NADPH + H+ + Ox-Thioredoxin

Class: Energy; Other

MetaCyc pathways covered: photosynthesis light reactions; glutathione-peroxide redox reactions; thioredoxin pathway